Organism: Rattus norvegicus (translated from human by orthology)

Regulation collected from pathway and interaction resources:
A0A8I6B409 acts on [this gene product] [CellTalkDB, Fantom5, HINT, HPRD, iTALK; PMID 12032157, 29429937]
Calm1 (Calmodulin-1) acts on [this gene product] [CellTalkDB, Fantom5, HINT, HPRD, iTALK; PMID 12032157, 29429937]
Calm2 acts on [this gene product] [CellTalkDB, Fantom5, HINT, HPRD, iTALK; PMID 12032157, 29429937]
Calm2-ps2 acts on [this gene product] [CellTalkDB, Fantom5, HINT, HPRD, iTALK; PMID 12032157, 29429937]
Prkaca activates [this gene product] [PhosphoSite, SIGNOR, iPTMnet; PMID 30061510]
Src (Proto-oncogene tyrosine-protein kinase Src) acts on [this gene product] [HPRD, PhosphoPoint; PMID 15304482]
A0A0G2JSI8 regulates transcription of [this gene product] [HTRIdb; PMID 20610535]
E2f4 regulates transcription of [this gene product] [HTRIdb; PMID 17531812]
Foxp3 regulates transcription of [this gene product] [HTRIdb; PMID 20554955]
Binding partners, no direction known: [this gene product] [HINT, HPRD; PMID 29429937, 12890507]

Target: Kcnq5
Identifier: F1LY25